Thiamine diphosphate biosynthesis in Nocardioides caeni

Class: Cofactor biosynthesis. Proteins placed by automatic annotation (unreviewed entries).

Sub-pathway: 4-amino-2-methyl-5-diphosphomethylpyrimidine from 5-amino-1-(5-phospho-D-ribosyl)imidazole
Step 2 of 3: hydroxymethylpyrimidine kinase (EC 2.7.1.49); phosphooxymethylpyrimidine kinase (EC 2.7.4.7). Genes: E9934_07740 (A0A4S8NDM1)
  4-amino-5-hydroxymethyl-2-methylpyrimidine + ATP = 4-amino-2-methyl-5-(phosphooxymethyl)pyrimidine + ADP + H(+) [RHEA:23096]
  4-amino-2-methyl-5-(phosphooxymethyl)pyrimidine + ATP = 4-amino-2-methyl-5-(diphosphooxymethyl)pyrimidine + ADP [RHEA:19893]

Sub-pathway: thiamine phosphate from 4-amino-2-methyl-5-diphosphomethylpyrimidine and 4-methyl-5-(2-phosphoethyl)-thiazole
Step 1 of 1: thiamine phosphate synthase (EC 2.5.1.3). Genes: thiE (E9934_07765, A0A4S8NEY4)
  2-[(2R,5Z)-2-carboxy-4-methylthiazol-5(2H)-ylidene]ethyl phosphate + 4-amino-2-methyl-5-(diphosphooxymethyl)pyrimidine + 2 H(+) = thiamine phosphate + CO2 + diphosphate [RHEA:47844]
  4-methyl-5-(2-phosphooxyethyl)-thiazole + 4-amino-2-methyl-5-(diphosphooxymethyl)pyrimidine + H(+) = thiamine phosphate + diphosphate [RHEA:22328]
  2-(2-carboxy-4-methylthiazol-5-yl)ethyl phosphate + 4-amino-2-methyl-5-(diphosphooxymethyl)pyrimidine + 2 H(+) = thiamine phosphate + CO2 + diphosphate [RHEA:47848]

Sub-pathway: thiamine diphosphate from thiamine phosphate
Step 1 of 1: thiamine-phosphate kinase (EC 2.7.4.16). Genes: thiL (E9934_04500, A0A4S8NL45)
  thiamine phosphate + ATP = thiamine diphosphate + ADP [RHEA:15913]

Not placed at a step:
Member: glycine oxidase (EC 1.4.3.19). Genes: thiO (E9934_07760, A0A4S8NEP0)
  glycine + O2 + H2O = glyoxylate + H2O2 + NH4(+) [RHEA:11532]
Member: phosphomethylpyrimidine synthase (EC 4.1.99.17). Genes: thiC (E9934_07735, A0A4S8ND99)
  5-amino-1-(5-phospho-beta-D-ribosyl)imidazole + S-adenosyl-L-methionine = 4-amino-2-methyl-5-(phosphooxymethyl)pyrimidine + CO + 5'-deoxyadenosine + formate + L-methionine + 3 H(+) [RHEA:24840]
Member: thiazole synthase (EC 2.8.1.10). Genes: thiG (E9934_07750, A0A4S8NG44)
  [ThiS sulfur-carrier protein]-C-terminal-Gly-aminoethanethioate + 2-iminoacetate + 1-deoxy-D-xylulose 5-phosphate = [ThiS sulfur-carrier protein]-C-terminal Gly-Gly + 2-[(2R,5Z)-2-carboxy-4-methylthiazol-5(2H)-ylidene]ethyl phosphate + 2 H2O + H(+) [RHEA:26297]
